Aminoacyl-tRNA biosynthesis - Prevotella intermedia
KEGG pathway pit00970
Organism: Prevotella intermedia (Prokaryotes > Bacteria > Bacteroidota > Prevotella)
The steps and any description are KEGG's general ones. This genome's genes are matched to them by orthology.
Class: Genetic Information Processing > Translation

Reactions:
L-Tyrosine => L-Tyrosyl-tRNA(Tyr). ATP + L-Tyrosine + tRNA(Tyr) <=> AMP + Diphosphate + L-Tyrosyl-tRNA(Tyr) (R02918, EC 6.1.1.1). Catalysed by tyrosyl-tRNA synthetase: tyrS (PIN17_A0647).
L-Alanine => L-Alanyl-tRNA. ATP + L-Alanine + tRNA(Ala) <=> AMP + Diphosphate + L-Alanyl-tRNA (R03038, EC 6.1.1.7). Catalysed by alanyl-tRNA synthetase: alaS (PIN17_A1049).
L-Arginine => L-Arginyl-tRNA(Arg). ATP + L-Arginine + tRNA(Arg) <=> AMP + Diphosphate + L-Arginyl-tRNA(Arg) (R03646, EC 6.1.1.19). Catalysed by arginyl-tRNA synthetase: argS (PIN17_A0674).
L-Asparagine => L-Asparaginyl-tRNA(Asn). ATP + L-Asparagine + tRNA(Asn) <=> AMP + Diphosphate + L-Asparaginyl-tRNA(Asn) (R03648, EC 6.1.1.22). Catalysed by asparaginyl-tRNA synthetase: asnS (PIN17_A1088).
L-Cysteine => L-Cysteinyl-tRNA(Cys). ATP + L-Cysteine + tRNA(Cys) <=> AMP + Diphosphate + L-Cysteinyl-tRNA(Cys) (R03650, EC 6.1.1.16). Catalysed by cysteinyl-tRNA synthetase: cysS (PIN17_A0537).
L-Glutamine => Glutaminyl-tRNA. ATP + L-Glutamine + tRNA(Gln) <=> AMP + Diphosphate + Glutaminyl-tRNA (R03652, EC 6.1.1.18). Catalysed by glutaminyl-tRNA synthetase: glnS (PIN17_A1445).
Glycine => Glycyl-tRNA(Gly). ATP + Glycine + tRNA(Gly) <=> AMP + Diphosphate + Glycyl-tRNA(Gly) (R03654, EC 6.1.1.14). Catalysed by glycyl-tRNA synthetase: PIN17_A0105.
L-Histidine => L-Histidyl-tRNA(His). ATP + L-Histidine + tRNA(His) <=> AMP + Diphosphate + L-Histidyl-tRNA(His) (R03655, EC 6.1.1.21). Catalysed by histidyl-tRNA synthetase: hisS (PIN17_A1618).
L-Isoleucine => L-Isoleucyl-tRNA(Ile). ATP + L-Isoleucine + tRNA(Ile) <=> AMP + Diphosphate + L-Isoleucyl-tRNA(Ile) (R03656, EC 6.1.1.5). Catalysed by isoleucyl-tRNA synthetase: ileS (PIN17_0023).
L-Leucine => L-Leucyl-tRNA. ATP + L-Leucine + tRNA(Leu) <=> AMP + Diphosphate + L-Leucyl-tRNA (R03657, EC 6.1.1.4). Catalysed by leucyl-tRNA synthetase: leuS (PIN17_A0551).
L-Lysine => L-Lysyl-tRNA. ATP + L-Lysine + tRNA(Lys) <=> AMP + Diphosphate + L-Lysyl-tRNA (R03658, EC 6.1.1.6). Catalysed by lysyl-tRNA synthetase, class II: lysS (PIN17_A1110).
L-Methionine => L-Methionyl-tRNA. ATP + L-Methionine + tRNA(Met) <=> AMP + Diphosphate + L-Methionyl-tRNA (R03659, EC 6.1.1.10). Catalysed by methionyl-tRNA synthetase: metG (PIN17_A0720).
L-Methionyl-tRNA + 10-Formyltetrahydrofolate <=> Tetrahydrofolate + N-Formylmethionyl-tRNA (R03940, EC 2.1.2.9). Catalysed by methionyl-tRNA formyltransferase: fmt (PIN17_A1564).
L-Phenylalanine => L-Phenylalanyl-tRNA(Phe). ATP + L-Phenylalanine + tRNA(Phe) <=> AMP + Diphosphate + L-Phenylalanyl-tRNA(Phe) (R03660, EC 6.1.1.20). Catalysed by phenylalanyl-tRNA synthetase alpha chain: pheS (PIN17_0321); phenylalanyl-tRNA synthetase beta chain: pheT (PIN17_0221).
L-Proline => L-Prolyl-tRNA(Pro). ATP + L-Proline + tRNA(Pro) <=> AMP + Diphosphate + L-Prolyl-tRNA(Pro) (R03661, EC 6.1.1.15). Catalysed by prolyl-tRNA synthetase: proS (PIN17_0370).
L-Serine => L-Seryl-tRNA(Ser). ATP + L-Serine + tRNA(Ser) <=> AMP + Diphosphate + L-Seryl-tRNA(Ser) (R03662, EC 6.1.1.11). Catalysed by seryl-tRNA synthetase: serS (PIN17_A1473).
L-Threonine => L-Threonyl-tRNA(Thr). ATP + L-Threonine + tRNA(Thr) <=> AMP + Diphosphate + L-Threonyl-tRNA(Thr) (R03663, EC 6.1.1.3). Catalysed by threonyl-tRNA synthetase: thrS (PIN17_A1522).
L-Tryptophan => L-Tryptophanyl-tRNA(Trp). ATP + L-Tryptophan + tRNA(Trp) <=> AMP + Diphosphate + L-Tryptophanyl-tRNA(Trp) (R03664, EC 6.1.1.2). Catalysed by tryptophanyl-tRNA synthetase: trpS (PIN17_A0929).
L-Valine => L-Valyl-tRNA(Val). ATP + L-Valine + tRNA(Val) <=> AMP + Diphosphate + L-Valyl-tRNA(Val) (R03665, EC 6.1.1.9). Catalysed by valyl-tRNA synthetase: valS (PIN17_A1670).
L-Aspartate => L-Aspartyl-tRNA(Asp). tRNA(Asp) + L-Aspartate + ATP <=> L-Aspartyl-tRNA(Asp) + Diphosphate + AMP (R05577, EC 6.1.1.12). Catalysed by aspartyl-tRNA synthetase: aspS (PIN17_A1437).
L-Glutamate => L-Glutamyl-tRNA(Glu). tRNA(Glu) + L-Glutamate + ATP <=> L-Glutamyl-tRNA(Glu) + Diphosphate + AMP (R05578, EC 6.1.1.17). Catalysed by glutamyl-tRNA synthetase: gltX (PIN17_A0932).
L-Serine => L-Seryl-tRNA(Sec). ATP + L-Serine + tRNA(Sec) <=> AMP + Diphosphate + L-Seryl-tRNA(Sec) (R08218, EC 6.1.1.11). Catalysed by seryl-tRNA synthetase: serS.

Other genes on the map:
PIN17_0206: tRNA-Ala [K14218]
PIN17_A0120: tRNA-Ala [K14218]
PIN17_A0834: tRNA-Ala [K14218]
PIN17_0354: tRNA-Arg [K14219]
PIN17_0445: tRNA-Arg [K14219]
PIN17_A0715: tRNA-Arg [K14219]
PIN17_A1378: tRNA-Arg [K14219]
PIN17_A0414: tRNA-Asn [K14220]
PIN17_A1536: tRNA-Asp [K14221]
PIN17_A1537: tRNA-Asp [K14221]
PIN17_A1158: tRNA-Cys [K14222]
PIN17_A0055: tRNA-Gln [K14223]
PIN17_A0735: tRNA-Gln [K14223]
PIN17_0244: tRNA-Glu [K14224]
PIN17_A0334: tRNA-Glu [K14224]
PIN17_0229: tRNA-Gly [K14225]
PIN17_A0955: tRNA-Gly [K14225]
PIN17_A1602: tRNA-Gly [K14225]
PIN17_A1605: tRNA-Gly [K14225]
PIN17_A1305: tRNA-His [K14226]
PIN17_0205: tRNA-Ile [K14227]
PIN17_A0121: tRNA-Ile [K14227]
PIN17_A0833: tRNA-Ile [K14227]
PIN17_A0045: tRNA-Leu [K14228]
PIN17_A0585: tRNA-Leu [K14228]
PIN17_A0706: tRNA-Leu [K14228]
PIN17_A1603: tRNA-Leu [K14228]
PIN17_A1604: tRNA-Leu [K14228]
PIN17_0242: tRNA-Lys [K14229]
PIN17_0243: tRNA-Lys [K14229]
PIN17_A1242: tRNA-Lys [K14229]
PIN17_0330: tRNA-Met [K14230]
PIN17_A0473: tRNA-Met [K14230]
PIN17_A2006: tRNA-Met [K14230]
PIN17_A1800: tRNA-Phe [K14231]
PIN17_A0432: tRNA-Pro [K14232]
PIN17_A1606: tRNA-Pro [K14232]
PIN17_A1953: tRNA-Pro [K14232]
PIN17_0245: tRNA-Ser [K14233]
PIN17_0432: tRNA-Ser [K14233]
PIN17_0230: tRNA-Thr [K14234]
PIN17_A0953: tRNA-Thr [K14234]
PIN17_A0956: tRNA-Thr [K14234]
PIN17_A1319: tRNA-Thr [K14234]
PIN17_A0958: tRNA-Trp [K14235]
PIN17_A0954: tRNA-Tyr [K14236]
PIN17_A1350: tRNA-Tyr [K14236]
PIN17_A1091: tRNA-Val [K14237]
PIN17_A1092: tRNA-Val [K14237]
PIN17_A1351: tRNA-Val [K14237]
